MapMan bin: Secondary metabolism > terpenoids > mevalonate pathway > isopentenyl diphosphate isomerase
Species: Arabidopsis thaliana
Database: MapMan bin assignment (MapMan store resource 532)
Identifier: 9.1.1.7
Parent bin: Secondary metabolism > terpenoids > mevalonate pathway

Genes assigned to this bin (2):
- IPP1 (isopentenyl diphosphate isomerase 1)
- IPP2 (isopentenyl pyrophosphate:dimethylallyl pyrophosphate isomerase 2)
